Pathway: Fluorobenzoate degradation - Halioxenophilus aromaticivorans
KEGG pathway haro00364
Organism: Halioxenophilus aromaticivorans (Prokaryotes > Bacteria > other Gammaproteobacteria > Halioxenophilus)
Projected from a reference pathway through KEGG orthologs, so not all of it need apply to this organism.
Only part of this genome's gene assignments is listed here.
Class: Metabolism > Xenobiotics biodegradation and metabolism

[Reactions]
  2-Fluorobenzoate => 2-Fluorocyclohexadiene-cis,cis-1,2-diol-1-carboxylate. 2-Fluorobenzoate + NADH + H+ + Oxygen <=> 2-Fluorocyclohexadiene-cis,cis-1,2-diol-1-carboxylate + NAD+ (R08100, EC 1.14.12.10). Catalysed by benzoate/toluate 1,2-dioxygenase subunit alpha: benA (R50071_02890); benzoate/toluate 1,2-dioxygenase subunit beta: benB (R50071_02900); benzoate/toluate 1,2-dioxygenase reductase component: benC (R50071_02910).
  2-Fluorobenzoate => 6-Fluorocyclohexadiene-cis,cis-1,2-diol-1-carboxylate. 2-Fluorobenzoate + NADH + H+ + Oxygen <=> 6-Fluorocyclohexadiene-cis,cis-1,2-diol-1-carboxylate + NAD+ (R08101, EC 1.14.12.10). Catalysed by benzoate/toluate 1,2-dioxygenase subunit alpha: benA; benzoate/toluate 1,2-dioxygenase subunit beta: benB; benzoate/toluate 1,2-dioxygenase reductase component: benC.
  5-Fluoromuconolactone => 2-Maleylacetate. 5-Fluoromuconolactone + H2O <=> 2-Maleylacetate + Hydrofluoric acid (R08120, EC 3.1.1.45). Catalysed by carboxymethylenebutenolidase: R50071_31340.
  4-Fluoromuconolactone => 2-Maleylacetate. 4-Fluoromuconolactone + H2O <=> 2-Maleylacetate + Hydrofluoric acid (R08121, EC 3.1.1.45). Catalysed by carboxymethylenebutenolidase: R50071_31340.
  3-Fluorobenzoate => 3-Fluorocyclohexadiene-cis,cis-1,2-diol-1-carboxylate. 3-Fluorobenzoate + NADH + Oxygen + H+ <=> 3-Fluorocyclohexadiene-cis,cis-1,2-diol-1-carboxylate + NAD+ (R08108, EC 1.14.12.10). Catalysed by benzoate/toluate 1,2-dioxygenase subunit alpha: benA; benzoate/toluate 1,2-dioxygenase subunit beta: benB; benzoate/toluate 1,2-dioxygenase reductase component: benC.
  3-Fluorocyclohexadiene-cis,cis-1,2-diol-1-carboxylate => 3-Fluorocatechol. 3-Fluorocyclohexadiene-cis,cis-1,2-diol-1-carboxylate + NAD+ <=> 3-Fluorocatechol + NADH + CO2 + H+ (R08111, EC 1.3.1.25). Catalysed by dihydroxycyclohexadiene carboxylate dehydrogenase: R50071_02920.
  3-Fluorobenzoate => 5-Fluorocyclohexadiene-cis,cis-1,2-diol-1-carboxylate. 3-Fluorobenzoate + NADH + H+ + Oxygen <=> 5-Fluorocyclohexadiene-cis,cis-1,2-diol-1-carboxylate + NAD+ (R08109, EC 1.14.12.10). Catalysed by benzoate/toluate 1,2-dioxygenase subunit alpha: benA; benzoate/toluate 1,2-dioxygenase subunit beta: benB; benzoate/toluate 1,2-dioxygenase reductase component: benC.
  5-Fluorocyclohexadiene-cis,cis-1,2-diol-1-carboxylate => 4-Fluorocatechol. 5-Fluorocyclohexadiene-cis,cis-1,2-diol-1-carboxylate + NAD+ <=> 4-Fluorocatechol + NADH + CO2 + H+ (R08112, EC 1.3.1.25). Catalysed by dihydroxycyclohexadiene carboxylate dehydrogenase: R50071_02920.
  4-Fluorobenzoate => 4-Fluorocyclohexadiene-cis,cis-1,2-diol-1-carboxylate. 4-Fluorobenzoate + NADH + H+ + Oxygen <=> 4-Fluorocyclohexadiene-cis,cis-1,2-diol-1-carboxylate + NAD+ (R08110, EC 1.14.12.10). Catalysed by benzoate/toluate 1,2-dioxygenase subunit alpha: benA; benzoate/toluate 1,2-dioxygenase subunit beta: benB; benzoate/toluate 1,2-dioxygenase reductase component: benC.
  4-Fluorocyclohexadiene-cis,cis-1,2-diol-1-carboxylate => 4-Fluorocatechol. 4-Fluorocyclohexadiene-cis,cis-1,2-diol-1-carboxylate + NAD+ <=> 4-Fluorocatechol + NADH + CO2 + H+ (R08113, EC 1.3.1.25). Catalysed by dihydroxycyclohexadiene carboxylate dehydrogenase: R50071_02920.
